A KEGG organism pathway
Organism: Xiphias gladius (swordfish) (Eukaryotes > Animals > Fishes > other Teleostei)
Genes are placed on KEGG's reference pathway by orthology. The organism may not use every step.

[Reactions]
myo-Inositol + CDP-diacylglycerol => 1-Phosphatidyl-D-myo-inositol. CDP-diacylglycerol + myo-Inositol <=> CMP + 1-Phosphatidyl-D-myo-inositol (R01802, EC 2.7.8.11). Catalysed by CDP-diacylglycerol--inositol 3-phosphatidyltransferase: cdipt (120788119).
1-Phosphatidyl-D-myo-inositol => 1,2-Diacyl-sn-glycerol + Inositol 1-phosphate. 1-Phosphatidyl-D-myo-inositol + H2O <=> Inositol 1-phosphate + 1,2-Diacyl-sn-glycerol (R03332, EC 3.1.4.11). Catalysed by phosphatidylinositol phospholipase C, gamma-1: 120790483, plcg1 (120803745); phosphatidylinositol phospholipase C, delta: plcd3a (120783490), 120787409, plcd4a (120787471), plcd1a (120790049), 120798647, plcd4b (120801156); phosphatidylinositol phospholipase C, beta: plcb1l (120788678), 120789004, plcb2 (120795579), 120796457, plcb3 (120797191); phosphatidylinositol phospholipase C, gamma-2: 120793769; phosphatidylinositol phospholipase C, epsilon: plce1 (120794187); phosphatidylinositol phospholipase C, zeta: 120792701.
1,2-Diacyl-sn-glycerol => Phosphatidate. ATP + 1,2-Diacyl-sn-glycerol <=> ADP + Phosphatidate (R02240, EC 2.7.1.107). Catalysed by diacylglycerol kinase (ATP): dgkb (120784254), 120785179, 120791683, dgkzb (120793595), dgki (120796756), si:dkey-172j4.3 (120797057), 120798004, dgke (120800159), dgkg (120801074), dgkh (120801958), dgkaa (120804308), dgkab (120807211).
Phosphatidate => CDP-diacylglycerol. CTP + Phosphatidate <=> Diphosphate + CDP-diacylglycerol (R01799, EC 2.7.7.41). Catalysed by phosphatidate cytidylyltransferase: cds1 (120804642), cds2 (120804979).
1-Phosphatidyl-D-myo-inositol => 1-Phosphatidyl-1D-myo-inositol 4-phosphate. ATP + 1-Phosphatidyl-D-myo-inositol <=> ADP + 1-Phosphatidyl-1D-myo-inositol 4-phosphate (R03361, EC 2.7.1.67). Catalysed by phosphatidylinositol 4-kinase A: pi4kab (120805157), pi4kaa (120806251); phosphatidylinositol 4-kinase type 2: pi4k2b (120800879), pi4k2a (120800976); phosphatidylinositol 4-kinase B: pi4kb (120784527), 120786602.
1-Phosphatidyl-1D-myo-inositol 4-phosphate => 1-Phosphatidyl-D-myo-inositol 4,5-bisphosphate. ATP + 1-Phosphatidyl-1D-myo-inositol 4-phosphate <=> ADP + 1-Phosphatidyl-D-myo-inositol 4,5-bisphosphate (R03469, EC 2.7.1.68). Catalysed by 1-phosphatidylinositol-4-phosphate 5-kinase: 120784452, 120785928, pip5k1ca (120790308), 120798945, pip5k1bb (120805627), pip5k1ba (120806853).
1-Phosphatidyl-D-myo-inositol 4,5-bisphosphate => D-myo-Inositol 1,4,5-trisphosphate + 1,2-Diacyl-sn-glycerol. 1-Phosphatidyl-D-myo-inositol 4,5-bisphosphate + H2O <=> D-myo-Inositol 1,4,5-trisphosphate + 1,2-Diacyl-sn-glycerol (R03435, EC 3.1.4.11). Catalysed by phosphatidylinositol phospholipase C, gamma-1: 120790483, plcg1; phosphatidylinositol phospholipase C, delta: plcd3a, 120787409, plcd4a, plcd1a, 120798647, plcd4b; phosphatidylinositol phospholipase C, beta: plcb1l, 120789004, plcb2, 120796457, plcb3; phosphatidylinositol phospholipase C, gamma-2: 120793769; phosphatidylinositol phospholipase C, epsilon: plce1; phosphatidylinositol phospholipase C, zeta: 120792701.
D-myo-Inositol 1,4,5-trisphosphate => 1D-myo-Inositol 1,4-bisphosphate. D-myo-Inositol 1,4,5-trisphosphate + H2O <=> 1D-myo-Inositol 1,4-bisphosphate + Orthophosphate (R03394, EC 3.1.3.56). Catalysed by inositol polyphosphate 5-phosphatase INPP5A: inpp5a (120796548), inpp5l (120804982).
1D-myo-Inositol 1,4-bisphosphate => myo-Inositol 4-phosphate. 1D-myo-Inositol 1,3,4-trisphosphate + H2O <=> D-myo-Inositol 3,4-bisphosphate + Orthophosphate (R03427, EC 3.1.3.57). Catalysed by inositol polyphosphate 1-phosphatase: inpp1 (120807198).
D-myo-Inositol 1,4,5-trisphosphate => 1D-myo-Inositol 1,3,4,5-tetrakisphosphate. ATP + D-myo-Inositol 1,4,5-trisphosphate <=> ADP + 1D-myo-Inositol 1,3,4,5-tetrakisphosphate (R03433, EC 2.7.1.127). Catalysed by 1D-myo-inositol-triphosphate 3-kinase: itpkb (120789378), itpkcb (120791646), itpka (120795914), itpkca (120803096).
1D-myo-Inositol 1,3,4,5-tetrakisphosphate => 1D-myo-Inositol 1,3,4-trisphosphate. 1D-myo-Inositol 1,3,4,5-tetrakisphosphate + H2O <=> 1D-myo-Inositol 1,3,4-trisphosphate + Orthophosphate (R03430, EC 3.1.3.56). Catalysed by inositol polyphosphate 5-phosphatase INPP5A: inpp5a, inpp5l.
1D-myo-Inositol 1,3,4-trisphosphate => D-myo-Inositol 3,4-bisphosphate. 1D-myo-Inositol 1,4-bisphosphate + H2O <=> myo-Inositol 4-phosphate + Orthophosphate (R03393, EC 3.1.3.57). Catalysed by inositol polyphosphate 1-phosphatase: inpp1.
1D-myo-Inositol 1,3,4-trisphosphate => 1D-myo-Inositol 1,3,4,6-tetrakisphosphate. ATP + 1D-myo-Inositol 1,3,4-trisphosphate <=> ADP + 1D-myo-Inositol 1,3,4,6-tetrakisphosphate (R03429, EC 2.7.1.159). Catalysed by inositol-1,3,4-trisphosphate 5/6-kinase / inositol-tetrakisphosphate 1-kinase: 120792565, itpk1b (120795007).
1D-myo-Inositol 1,3,4,6-tetrakisphosphate => 1D-myo-Inositol 1,3,4,5,6-pentakisphosphate. ATP + 1D-myo-Inositol 1,3,4,6-tetrakisphosphate <=> ADP + 1D-myo-Inositol 1,3,4,5,6-pentakisphosphate (R03478, EC 2.7.1.140). Catalysed by inositol-polyphosphate multikinase: ipmkb (120794277).
1D-myo-Inositol 1,3,4,5,6-pentakisphosphate => Phytic acid. Phytic acid + ADP <=> 1D-myo-Inositol 1,3,4,5,6-pentakisphosphate + ATP (R05202, EC 2.7.1.158). Catalysed by inositol-pentakisphosphate 2-kinase: ippk (120807065).
Phytic acid => 1-Diphosinositol pentakisphosphate. ATP + Phytic acid <=> ADP + 1-Diphosinositol pentakisphosphate (R05799, EC 2.7.4.24). Catalysed by inositol-hexakisphosphate/diphosphoinositol-pentakisphosphate 1-kinase: ppip5k1a (120787117), ppip5k1b (120793008).
1-Diphosinositol pentakisphosphate => 1D-myo-Inositol 1,5-bis(diphosphate) 2,3,4,6-tetrakisphosphate. ATP + 1-Diphosinositol pentakisphosphate <=> ADP + 1D-myo-Inositol 1,5-bis(diphosphate) 2,3,4,6-tetrakisphosphate (R10548, EC 2.7.4.21). Catalysed by inositol-hexakisphosphate 5-kinase: ip6k1 (120807331), 120807512, ip6k2b (120807599).
Phytic acid => 5-PP-InsP5. ATP + Phytic acid <=> ADP + 5-PP-InsP5 (R09087, EC 2.7.4.21). Catalysed by inositol-hexakisphosphate 5-kinase: ip6k1, 120807512, ip6k2b.
5-PP-InsP5 => 1D-myo-Inositol 1,5-bis(diphosphate) 2,3,4,6-tetrakisphosphate. ATP + 5-PP-InsP5 <=> ADP + 1D-myo-Inositol 1,5-bis(diphosphate) 2,3,4,6-tetrakisphosphate (R08964, EC 2.7.4.24). Catalysed by inositol-hexakisphosphate/diphosphoinositol-pentakisphosphate 1-kinase: ppip5k1a, ppip5k1b.
1D-myo-Inositol 1,3,4-trisphosphate => D-myo-Inositol 1,3-bisphosphate. 1D-myo-Inositol 1,3,4-trisphosphate + H2O <=> D-myo-Inositol 1,3-bisphosphate + Orthophosphate (R10950, EC 3.1.3.66). Catalysed by inositol polyphosphate-4-phosphatase: 120797232, 120797970, inpp4b (120800821), inpp4aa (120801225).
D-myo-Inositol 1,3-bisphosphate => Inositol 1-phosphate. D-myo-Inositol 1,3-bisphosphate + H2O <=> Inositol 1-phosphate + Orthophosphate (R03330, EC 3.1.3.64). Catalysed by myotubularin: mtm1 (120797641).
1D-myo-Inositol 1,3,4,5-tetrakisphosphate => 1D-myo-Inositol 1,3,4,5,6-pentakisphosphate. ATP + 1D-myo-Inositol 1,3,4,5-tetrakisphosphate <=> ADP + 1D-myo-Inositol 1,3,4,5,6-pentakisphosphate (R10953, EC 2.7.1.151). Catalysed by inositol-polyphosphate multikinase: ipmkb.
D-myo-Inositol 1,4,5-trisphosphate => 1D-myo-Inositol 1,4,5,6-tetrakisphosphate. ATP + D-myo-Inositol 1,4,5-trisphosphate <=> ADP + 1D-myo-Inositol 1,4,5,6-tetrakisphosphate (R05800, EC 2.7.1.151). Catalysed by inositol-polyphosphate multikinase: ipmkb.
1D-myo-Inositol 1,4,5,6-tetrakisphosphate => 1D-myo-Inositol 1,3,4,5,6-pentakisphosphate. ATP + 1D-myo-Inositol 1,4,5,6-tetrakisphosphate <=> ADP + 1D-myo-Inositol 1,3,4,5,6-pentakisphosphate (R05801, EC 2.7.1.151). Catalysed by inositol-polyphosphate multikinase: ipmkb.
1-Phosphatidyl-D-myo-inositol 4,5-bisphosphate => 1-Phosphatidyl-1D-myo-inositol 4-phosphate. 1-Phosphatidyl-D-myo-inositol 4,5-bisphosphate + H2O <=> 1-Phosphatidyl-1D-myo-inositol 4-phosphate + Orthophosphate (R04404, EC 3.1.3.36). Catalysed by inositol polyphosphate 5-phosphatase INPP5B/F: inpp5b (120784153), ocrl (120785286); inositol polyphosphate 5-phosphatase INPP5E: inpp5e (120805852); synaptojanin: synj1 (120803071).
1-Phosphatidyl-1D-myo-inositol 4-phosphate => 1-Phosphatidyl-1D-myo-inositol 3,4-bisphosphate. ATP + 1-Phosphatidyl-1D-myo-inositol 4-phosphate <=> ADP + 1-Phosphatidyl-1D-myo-inositol 3,4-bisphosphate (R05795, EC 2.7.1.154). Catalysed by phosphatidylinositol-4-phosphate 3-kinase: pik3c2g (120792700), pik3c2a (120793021), pik3c2b (120807452); phosphoinositide-3-kinase regulatory subunit alpha/beta/delta: 120790713, pik3r3b (120791111), pik3r2 (120799080), 120799460, 120805057, pik3r1 (120806252).
1-Phosphatidyl-1D-myo-inositol 3,4-bisphosphate => 1-Phosphatidyl-1D-myo-inositol 3-phosphate. D-myo-Inositol 3,4-bisphosphate + H2O <=> 1D-myo-Inositol 3-phosphate + Orthophosphate (R04372, EC 3.1.3.66). Catalysed by inositol polyphosphate-4-phosphatase: 120797232, 120797970, inpp4b, inpp4aa.
1-Phosphatidyl-1D-myo-inositol 3-phosphate => 1-Phosphatidyl-D-myo-inositol. 1-Phosphatidyl-1D-myo-inositol 3-phosphate + H2O <=> 1-Phosphatidyl-D-myo-inositol + Orthophosphate (R03363, EC 3.1.3.64, 3.1.3.67). Catalysed by myotubularin: mtm1; phosphatidylinositol-3,4,5-trisphosphate 3-phosphatase and dual-specificity protein phosphatase PTEN: ptenb (120794730), ptena (120796639).
1-Phosphatidyl-D-myo-inositol => 1-Phosphatidyl-1D-myo-inositol 3-phosphate. ATP + 1-Phosphatidyl-D-myo-inositol <=> ADP + 1-Phosphatidyl-1D-myo-inositol 3-phosphate (R03362, EC 2.7.1.137, 2.7.1.154). Catalysed by phosphatidylinositol 3-kinase: pik3c3 (120797631); phosphatidylinositol-4-phosphate 3-kinase: pik3c2g, pik3c2a, pik3c2b; phosphoinositide-3-kinase regulatory subunit alpha/beta/delta: 120790713, pik3r3b, pik3r2, 120799460, 120805057, pik3r1.
1-Phosphatidyl-1D-myo-inositol 3-phosphate => 1-Phosphatidyl-1D-myo-inositol 3,5-bisphosphate. ATP + 1-Phosphatidyl-1D-myo-inositol 3-phosphate <=> ADP + 1-Phosphatidyl-1D-myo-inositol 3,5-bisphosphate (R05802, EC 2.7.1.150). Catalysed by 1-phosphatidylinositol-3-phosphate 5-kinase: pikfyve (120801284).
1-Phosphatidyl-1D-myo-inositol 3,5-bisphosphate => 1-Phosphatidyl-1D-myo-inositol 5-phosphate. 1-Phosphatidyl-1D-myo-inositol 3,5-bisphosphate + H2O <=> 1-Phosphatidyl-1D-myo-inositol 5-phosphate + Orthophosphate (R10928, EC 3.1.3.95). Catalysed by myotubularin: mtm1; myotubularin-related protein 1/2: mtmr1a (120797362), mtmr2 (120803098); myotubularin-related protein 3/4: mtmr4 (120802397), mtmr3 (120805281); myotubularin-related protein 6/7/8: mtmr7a (120785611), mtmr6 (120789931), mtmr7b (120800004); myotubularin-related protein 14: mtmr14 (120787531).
1-Phosphatidyl-1D-myo-inositol 5-phosphate => 1-Phosphatidyl-D-myo-inositol 4,5-bisphosphate. ATP + 1-Phosphatidyl-1D-myo-inositol 5-phosphate <=> ADP + 1-Phosphatidyl-D-myo-inositol 4,5-bisphosphate (R05803, EC 2.7.1.149). Catalysed by 1-phosphatidylinositol-5-phosphate 4-kinase: 120783025, pip4k2aa (120789542), 120800025, pip4k2ca (120803906).
1-Phosphatidyl-D-myo-inositol 4,5-bisphosphate => Phosphatidylinositol-3,4,5-trisphosphate. ATP + 1-Phosphatidyl-D-myo-inositol 4,5-bisphosphate <=> ADP + Phosphatidylinositol-3,4,5-trisphosphate (R04545, EC 2.7.1.153). Catalysed by phosphatidylinositol-4,5-bisphosphate 3-kinase catalytic subunit alpha/beta/delta: 120791340, pik3cb (120791909), 120797016, 120799023, pik3cd (120804015); phosphoinositide-3-kinase regulatory subunit alpha/beta/delta: 120790713, pik3r3b, pik3r2, 120799460, 120805057, pik3r1.
Phosphatidylinositol-3,4,5-trisphosphate => 1-Phosphatidyl-D-myo-inositol 4,5-bisphosphate. Phosphatidylinositol-3,4,5-trisphosphate + H2O <=> 1-Phosphatidyl-D-myo-inositol 4,5-bisphosphate + Orthophosphate (R04513, EC 3.1.3.67). Catalysed by phosphatidylinositol-3,4,5-trisphosphate 3-phosphatase and dual-specificity protein phosphatase PTEN: ptenb, ptena.
1-Phosphatidyl-D-myo-inositol 4,5-bisphosphate => 1-Phosphatidyl-1D-myo-inositol 5-phosphate. 1-Phosphatidyl-D-myo-inositol 4,5-bisphosphate + H2O <=> 1-Phosphatidyl-1D-myo-inositol 5-phosphate + Orthophosphate (R08981, EC 3.1.3.78). Catalysed by phosphatidylinositol-4,5-bisphosphate 4-phosphatase: pip4p2 (120786092), 120797577, pip4p1a (120799177).
Phosphatidylinositol-3,4,5-trisphosphate => 1-Phosphatidyl-1D-myo-inositol 3,4-bisphosphate. Phosphatidylinositol-3,4,5-trisphosphate + H2O <=> 1-Phosphatidyl-1D-myo-inositol 3,4-bisphosphate + Orthophosphate (R09827, EC 3.1.3.36, 3.1.3.86). Catalysed by inositol polyphosphate 5-phosphatase INPP5B/F: inpp5b, ocrl; phosphatidylinositol-3,4,5-trisphosphate 5-phosphatase 1: inpp5d (120790998); phosphatidylinositol-3,4,5-trisphosphate 5-phosphatase 2: inppl1b (120785491), inppl1a (120791765); inositol polyphosphate 5-phosphatase INPP5E: inpp5e; synaptojanin: synj1.
1-Phosphatidyl-1D-myo-inositol 3,4-bisphosphate => 1-Phosphatidyl-1D-myo-inositol 4-phosphate. 1-Phosphatidyl-1D-myo-inositol 3,4-bisphosphate + H2O <=> 1-Phosphatidyl-1D-myo-inositol 4-phosphate + Orthophosphate (R06875, EC 3.1.3.64). Catalysed by myotubularin: mtm1.
1-Phosphatidyl-1D-myo-inositol 4-phosphate => 1,2-Diacyl-sn-glycerol + 1D-myo-Inositol 1,4-bisphosphate. 1-Phosphatidyl-1D-myo-inositol 4-phosphate + H2O <=> 1D-myo-Inositol 1,4-bisphosphate + 1,2-Diacyl-sn-glycerol (R10952, EC 3.1.4.11). Catalysed by phosphatidylinositol phospholipase C, gamma-1: 120790483, plcg1; phosphatidylinositol phospholipase C, delta: plcd3a, 120787409, plcd4a, plcd1a, 120798647, plcd4b; phosphatidylinositol phospholipase C, beta: plcb1l, 120789004, plcb2, 120796457, plcb3; phosphatidylinositol phospholipase C, gamma-2: 120793769; phosphatidylinositol phospholipase C, epsilon: plce1; phosphatidylinositol phospholipase C, zeta: 120792701.
1-Phosphatidyl-1D-myo-inositol 4-phosphate => 1-Phosphatidyl-D-myo-inositol. 1-Phosphatidyl-1D-myo-inositol 4-phosphate + H2O <=> 1-Phosphatidyl-D-myo-inositol + Orthophosphate (R11680, EC 3.1.3.-). Catalysed by phosphatidylinositol 4-phosphatase: sacm1lb (120784816), sacm1la (120786346); phosphatidylinositol 4-phosphatase: inpp5f (120796833).
1-Phosphatidyl-D-myo-inositol => 1-Phosphatidyl-1D-myo-inositol 5-phosphate. ATP + 1-Phosphatidyl-D-myo-inositol <=> ADP + 1-Phosphatidyl-1D-myo-inositol 5-phosphate (R10951, EC 2.7.1.150). Catalysed by 1-phosphatidylinositol-3-phosphate 5-kinase: pikfyve.

[Other genes on the map]
calm1b (120788720): calmodulin-1b [K02183]
calm3a (120791971): calmodulin 3a (phosphorylase kinase, delta) [K02183]
calml4b (120793090): calmodulin-like protein 4 [K02183]
120795148: calmodulin-like protein 4 [K02183]
calm1a (120795180): calmodulin-1a [K02183]
calm2a (120796417): calmodulin 2a (phosphorylase kinase, delta) [K02183]
120807501: calglandulin-like isoform X1 [K02183]
prkcab (120787229): protein kinase C alpha type isoform X1 [K02677; EC 2.7.11.13]
prkcaa (120799859): protein kinase C, alpha, a isoform X1 [K02677; EC 2.7.11.13]
120807463: inositol 1,4,5-trisphosphate receptor type 1 isoform X1 [K04958]
itpr1b (120807595): inositol 1,4,5-trisphosphate receptor type 1 isoform X1 [K04958]
itpr2 (120792799): inositol 1,4,5-trisphosphate receptor type 2 isoform X1 [K04959]
itpr3 (120803636): inositol 1,4,5-trisphosphate receptor type 3 isoform X1 [K04960]
bpnt2 (120799473): Golgi-resident PAP phosphatase [K15759; EC 3.1.3.7]
prkcbb (120788166): protein kinase C beta type [K19662; EC 2.7.11.13]
120799866: protein kinase C beta type-like isoform X1 [K19662; EC 2.7.11.13]
prkcg (120784226): protein kinase C gamma type [K19663; EC 2.7.11.13]

The pathway described above: Phosphatidylinositol signaling system - Xiphias gladius (swordfish)
KEGG pathway xgl04070
Class: Environmental Information Processing > Signal transduction
